FMN biosynthesis in Sphingobium indicum BiD32

Class: Cofactor biosynthesis. Proteins placed by automatic annotation (unreviewed entries).

Sub-pathway: FMN from riboflavin (ATP route)
Step 1 of 1: riboflavin kinase (EC 2.7.1.26); FAD synthase (EC 2.7.7.2). Genes: EBBID32_38770 (N1MQK4)
  riboflavin + ATP = FMN + ADP + H(+) [RHEA:14357]
  FMN + ATP + H(+) = FAD + diphosphate [RHEA:17237]
